apigeninidin 5-O-glucoside biosynthesis

Organism: Zea mays Ki3
Source: MaizeGDB_E2P2_Ki3 E2P2 pathway table (computationally predicted pathway/genome database)

Identifier: PWY-7253
Pathway class: Anthocyanin Biosynthesis
Linked pathways: (2S)-naringenin -> luteolin biosynthesis
Expected taxonomic range: Viridiplantae
Expected taxonomic range: Viridiplantae
References: PMID 11402179, 15944692, 16832053, 12667486, 20458497

Summary (from the reference record of this pathway):
Anthocyanins can be divided in two groups, the common 3-hydroxyanthocyanins which bear a hydroxyl group at the 3-position of the C-ring and the rare 3-deoxyanthocyanidins which are lacking this hydroxyl group. 3-Deoxyanthocyanidins are found mostly in mosses and ferns and have been reported in higher plants especially in the New World angiosperm families Gesneriaceae and Bignoniaceae and some members of the Poaceae such as maize, sorghum and sugarcane. In the highly developed Gesneriaceae species the 3-deoxyanthocyanidins are mostly involved in providing orange-red to scarlet flower colors which have been discussed as attractants for bird pollinators. In addition, they are known to be induced as phytoalexins in response to pathogenic attacks in apple and sorghum [PMID 12667486]. The occurrence of the 3-deoxyanthocyanidins apigeninidin (this pathway) and luteolinidin has been reported from petals of Sinningia cardinalis and silk tissue of maize. Both 3-deoxyanthocyanidins are precursors to the corresponding 5-O-glucosides, i.e. apigeninidin 5-O-glucoside (this pathway) and luteolinidin 5-O-glucoside (see luteolinidin 5-O-glucoside biosynthesis) and the polymerized phlobaphenes in maize [PMID 11402179]. The first committed step of the pathway is the reduction of the respective flavanones forming flavan 4-ols. The structures of the flavan 4-ols have been questioned and a retrodihydrochalcone structure (2,4,4',6-tetrahydroxydihydrochalcone) proposed instead. However, further research is needed to address this question in more detail. Naringenin is the flavanone that starts the apigeninidin 5-O-glucoside biosynthesis. The flavanone 4-reductase catalyzing this reaction has been purified and characterized from Sinningia and maize. It could be demonstrated that the enzyme had a dual activity as it also accepted dihydroflavonols, hence acted as dihydroflavonol 4-reductase (DFR)/flavanone 4-reductase (FNR). The formation of 3-deoxyanthocyanins is influenced by the activity of the flavonoid 3-hydroxylase (F3H), an enzyme involved in the formation of 3-hydroxyanthocyanins, which also competes for the available flavanones. Is the F3H inhibited, e.g in prohexadione-calcium treated Malus [PMID 12667486] or naturally absent or suppressed in certain genotypes the flavanone 4-reductase directs the substrate flow towards the 3-deoxyanthocyanin biosynthesis as no flavan-3,4-diols are available for the dihydroflavonol 4-reductase to act on. The specific anthocyanidin synthase activity which converts the flavanones (here apiforol) to the 3-deoxyanthocyanidins, i.e. apigeninidin has been shown to be expressed in petals of Sinningia but has not yet been purified and characterized. The final step in the pathway is the formation of the 5-O-glucosides which is catalyzed by the 3-deoxyanthocyanin 5-Oglucosyltransferase. This enzyme has been identified and biochemically characterized in petals of Sinningia cardinalis and shown to be very specific for the 3-deoxyanthocyanidins luteolinidin and apigeninidin (this pathway) because it did not accept any other flavonoid substrates (flavonols, flavones, flavanones, 3-hydroxyanthocyanidins) [PMID 20458497]. It has been classified as an UGT88 enzyme, a phylogenetic clade which involves anthocyanidin 5,3-O-glycosyltransferase (see rose anthocyanin biosynthesis I (via cyanidin 5-O-β-D-glucoside)) [PMID 15944692] and chalcone 4'-O-glucosyltransferase (see aurone biosynthesis) [PMID 16832053].

Reaction steps:
1. (2S)-naringenin + NADPH + H+ => apiforol + NADP+ (EC 1.1.1.234; RXN-14425)
   enzyme: flavanone 4-reductase, encoded by Zm00029ab147350, Zm00029ab204270, Zm00029ab206120, Zm00029ab208190, Zm00029ab252190, Zm00029ab450430, Zm00029ab450440, Zm00029ab450450
2. apiforol + 2-oxoglutarate + dioxygen => apigeninidin + succinate + CO2 + 2 H2O (EC 1.14.20.-; RXN-14426)
   no enzyme is linked to this step in the database
3. UDP-α-D-glucose + apigeninidin => apigeninidin 5-O-glucoside + UDP + H+ (EC 2.4.1.-; RXN-14427)
   no enzyme is linked to this step in the database

Genes (8): Zm00029ab147350, Zm00029ab204270, Zm00029ab206120, Zm00029ab208190, Zm00029ab252190, Zm00029ab450430, Zm00029ab450440, Zm00029ab450450
